Pectin biosynthesis in Arabis nemorensis

Class: Glycan metabolism. Proteins placed by automatic annotation (unreviewed entries).

Other members. Genes: ANE_LOCUS671 (A0A565ALE2), ANE_LOCUS2231 (A0A565AQU4), ANE_LOCUS6566 (A0A565B381), ANE_LOCUS6652 (A0A565B3M9), ANE_LOCUS8858 (A0A565B9Y6), ANE_LOCUS10411 (A0A565BGI4), ANE_LOCUS12368 (A0A565BKS6), ANE_LOCUS13073 (A0A565BN52), ANE_LOCUS13951 (A0A565BPF0), ANE_LOCUS16647 (A0A565BXS2), ANE_LOCUS16912 (A0A565BYJ8), ANE_LOCUS18754 (A0A565C3W9), ANE_LOCUS20023 (A0A565C7E2), ANE_LOCUS20649 (A0A565C958), ANE_LOCUS24314 (A0A565CJH2), ANE_LOCUS25030 (A0A565CM65), ANE_LOCUS26404 (A0A565CQK2)
